Organism: Novisyntrophococcus fermenticellae JN500902, genome GCF_018866245.1 (Clostridia); 15 of 20 orthologous groups of one pathway present.

- PurF, Glutamine phosphoribosylpyrophosphate amidotransferase (COG0034; EC 2.4.2.14): KNL20_RS07720 (WP_230400010.1, 475 aa), KNL20_RS09000 (WP_230397442.1, 469 aa)
  5-phospho-beta-D-ribosylamine + L-glutamate + diphosphate = 5-phospho-alpha-D-ribose 1-diphosphate + L-glutamine + H2O
- PurD, Phosphoribosylamine-glycine ligase (COG0151; EC 6.3.4.13): KNL20_RS06265 (WP_230399751.1, 423 aa)
  5-phospho-beta-D-ribosylamine + glycine + ATP = N(1)-(5-phospho-beta-D-ribosyl)glycinamide + ADP + phosphate + H(+)
- PurN, Folate-dependent phosphoribosylglycinamide formyltransferase (COG0299; EC 2.1.2.2): KNL20_RS06260 (WP_230399750.1, 208 aa)
  N(1)-(5-phospho-beta-D-ribosyl)glycinamide + (6R)-10-formyltetrahydrofolate = N(2)-formyl-N(1)-(5-phospho-beta-D-ribosyl)glycinamide + (6S)-5,6,7,8-tetrahydrofolate + H(+)
- PurL1, Phosphoribosylformylglycinamidine (FGAM) synthase, synthetase domain (COG0046; EC 6.3.5.3): KNL20_RS08955 (WP_230397434.1, 1251 aa)
  N(2)-formyl-N(1)-(5-phospho-beta-D-ribosyl)glycinamide + L-glutamine + ATP + H2O = 2-formamido-N(1)-(5-O-phospho-beta-D-ribosyl)acetamidine + L-glutamate + ADP + phosphate + H(+)
- PurL2, Phosphoribosylformylglycinamidine (FGAM) synthase, glutamine amidotransferase domain (COG0047; EC 6.3.5.3): KNL20_RS08955 (WP_230397434.1, 1251 aa)
  N(2)-formyl-N(1)-(5-phospho-beta-D-ribosyl)glycinamide + L-glutamine + ATP + H2O = 2-formamido-N(1)-(5-O-phospho-beta-D-ribosyl)acetamidine + L-glutamate + ADP + phosphate + H(+)
- PurM, Phosphoribosylaminoimidazole (AIR) synthetase (COG0150; EC 6.3.3.1): KNL20_RS06255 (WP_230399749.1, 343 aa)
  2-formamido-N(1)-(5-O-phospho-beta-D-ribosyl)acetamidine + ATP = 5-amino-1-(5-phospho-beta-D-ribosyl)imidazole + ADP + phosphate + H(+)
- PurE, Phosphoribosylcarboxyaminoimidazole (NCAIR) mutase (COG0041; EC 5.4.99.18): KNL20_RS06250 (WP_230399748.1, 168 aa)
  5-carboxyamino-1-(5-phospho-D-ribosyl)imidazole + H(+) = 5-amino-1-(5-phospho-D-ribosyl)imidazole-4-carboxylate
- PurC, Phosphoribosylaminoimidazole-succinocarboxamide (SAICAR) synthase (COG0152; EC 6.3.2.6): KNL20_RS13170 (WP_230398189.1, 236 aa)
  5-amino-1-(5-phospho-D-ribosyl)imidazole-4-carboxylate + L-aspartate + ATP = (2S)-2-[5-amino-1-(5-phospho-beta-D-ribosyl)imidazole-4-carboxamido]succinate + ADP + phosphate + 2 H(+)
- PurB, Adenylosuccinate lyase (COG0015; EC 4.3.2.2): KNL20_RS13165 (WP_230398188.1, 478 aa)
  (1) N(6)-(1,2-dicarboxyethyl)-AMP = fumarate + AMP. (2) (2S)-2-[5-amino-1-(5-phospho-beta-D-ribosyl)imidazole-4-carboxamido]succinate = 5-amino-1-(5-phospho-beta-D-ribosyl)imidazole-4-carboxamide + fumarate
- PurH, Phosphoribosylaminoimidazolecarboxamide formyltransferase (AICAR transformylase) (COG0138; EC 2.1.2.3): KNL20_RS01890 (WP_230398971.1, 392 aa)
  (6R)-10-formyltetrahydrofolate + 5-amino-1-(5-phospho-beta-D-ribosyl)imidazole-4-carboxamide = 5-formamido-1-(5-phospho-D-ribosyl)imidazole-4-carboxamide + (6S)-5,6,7,8-tetrahydrofolate
- PurO, Archaeal IMP cyclohydrolase (COG3363; EC 3.5.4.10): KNL20_RS01885 (WP_230398970.1, 237 aa)
  IMP + H2O = 5-formamido-1-(5-phospho-D-ribosyl)imidazole-4-carboxamide
- PurA, Adenylosuccinate synthase (COG0104; EC 6.3.4.4): KNL20_RS13160 (WP_230398187.1, 426 aa)
  IMP + L-aspartate + GTP = N(6)-(1,2-dicarboxyethyl)-AMP + GDP + phosphate + 2 H(+)
- GuaB, IMP dehydrogenase/GMP reductase (COG0516; EC 1.1.1.205): KNL20_RS13220 (WP_230398197.1, 484 aa)
  IMP + NAD(+) + H2O = XMP + NADH + H(+)
- GuaA1, GMP synthase, glutamine amidotransferase domain (COG0518; EC 6.3.5.2): KNL20_RS12980 (WP_230400115.1, 509 aa)
  XMP + L-glutamine + ATP + H2O = GMP + L-glutamate + AMP + diphosphate + 2 H(+)
- GuaA2, GMP synthase, PP-ATPase domain/subunit (COG0519; EC 6.3.5.2): KNL20_RS12980 (WP_230400115.1, 509 aa)
  XMP + L-glutamine + ATP + H2O = GMP + L-glutamate + AMP + diphosphate + 2 H(+)
Not found in this genome: PurT (COG0027), PurU (COG0788), PurS (COG1828), PurK (COG0026), PurP (COG1759)

Pathway or system: Purine biosynthesis.
